Molybdopterin biosynthesis in Adhaeribacter rhizoryzae

Class: Cofactor biosynthesis. Proteins placed by automatic annotation (unreviewed entries).

Member: molybdopterin molybdotransferase (EC 2.10.1.1). Genes: F0145_16945 (A0A5M6D7H6)
  adenylyl-molybdopterin + molybdate = Mo-molybdopterin + AMP + H(+) [RHEA:35047]
Member: GTP 3',8-cyclase (EC 4.1.99.22). Genes: moaA (F0145_16905, A0A5M6DDR1)
  GTP + AH2 + S-adenosyl-L-methionine = (8S)-3',8-cyclo-7,8-dihydroguanosine 5'-triphosphate + 5'-deoxyadenosine + L-methionine + A + H(+) [RHEA:49576]
Member: cyclic pyranopterin monophosphate synthase (EC 4.6.1.17). Genes: moaC (F0145_16930, A0A5M6DA87)
  (8S)-3',8-cyclo-7,8-dihydroguanosine 5'-triphosphate = cyclic pyranopterin phosphate + diphosphate [RHEA:49580]
Other members. Genes: F0145_16910 (A0A5M6D9R3)
